A KEGG organism pathway
Organism: Rhodoferax aquaticus (Prokaryotes > Bacteria > Betaproteobacteria > Rhodoferax)
Genes are placed on KEGG's reference pathway by orthology. The organism may not use every step.

## Reactions
- L-Tyrosine <=> 3-(4-Hydroxyphenyl)pyruvate. L-Tyrosine + 2-Oxoglutarate <=> 3-(4-Hydroxyphenyl)pyruvate + L-Glutamate (R00734, EC 2.6.1.57, 2.6.1.9). Catalysed by histidinol-phosphate aminotransferase: EXZ61_08090, EXZ61_16475; aromatic-amino-acid transaminase: EXZ61_07760.
- Prephenate => 3-(4-Hydroxyphenyl)pyruvate. Prephenate + NAD+ <=> 3-(4-Hydroxyphenyl)pyruvate + CO2 + NADH + H+ (R01728, EC 1.3.1.12). Catalysed by prephenate dehydrogenase: EXZ61_14335.

Name of this pathway: Novobiocin biosynthesis - Rhodoferax aquaticus
KEGG pathway rhg00401
Class: Metabolism > Biosynthesis of other secondary metabolites
